DNA replication in Alectura lathami

Class: Genetic information processing. Proteins placed by automatic annotation (unreviewed entries).

Member: ribonucleoside-diphosphate reductase (EC 1.17.4.1). Genes: Rrm1_1 (ALELAT_R09657, A0A7L0WBZ9)
  a 2'-deoxyribonucleoside 5'-diphosphate + [thioredoxin]-disulfide + H2O = a ribonucleoside 5'-diphosphate + [thioredoxin]-dithiol [RHEA:23252]
